Chorismate biosynthesis in Amycolatopsis endophytica

Class: Metabolic intermediate biosynthesis. Proteins placed by automatic annotation (unreviewed entries).

Sub-pathway: chorismate from D-erythrose 4-phosphate and phosphoenolpyruvate
Step 1 of 7: 3-deoxy-7-phosphoheptulonate synthase (EC 2.5.1.54). Genes: HNR02_003681 (A0A853B572), HNR02_003836 (A0A853B5J9)
  D-erythrose 4-phosphate + phosphoenolpyruvate + H2O = 7-phospho-2-dehydro-3-deoxy-D-arabino-heptonate + phosphate [RHEA:14717]
Step 2 of 7: 3-dehydroquinate synthase (EC 4.2.3.4). Genes: aroB (HNR02_004412, A0A853B7M1)
  7-phospho-2-dehydro-3-deoxy-D-arabino-heptonate = 3-dehydroquinate + phosphate [RHEA:21968]
Step 3 of 7: 3-dehydroquinate dehydratase (EC 4.2.1.10). Genes: aroQ (HNR02_004413, A0A853B7V6)
  3-dehydroquinate = 3-dehydroshikimate + H2O [RHEA:21096]
Step 4 of 7: shikimate dehydrogenase (NADP(+)) (EC 1.1.1.25). Genes: aroE (HNR02_000218, A0A853AW70)
  shikimate + NADP(+) = 3-dehydroshikimate + NADPH + H(+) [RHEA:17737]
Step 5 of 7: shikimate kinase (EC 2.7.1.71). Genes: aroK (HNR02_004411, A0A853B727)
  shikimate + ATP = 3-phosphoshikimate + ADP + H(+) [RHEA:13121]
Step 6 of 7: 3-phosphoshikimate 1-carboxyvinyltransferase (EC 2.5.1.19). Genes: aroA (HNR02_006046, A0A853BDD1)
  3-phosphoshikimate + phosphoenolpyruvate = 5-O-(1-carboxyvinyl)-3-phosphoshikimate + phosphate [RHEA:21256]

Not placed at a step:
Other members. Genes: HNR02_004410 (A0A853B8K3)
